RNA biosynthesis > transcriptional regulation > transcription factor (HSF)
Solanum lycopersicum, MapMan bin assignment (PLAZA 5.0)

Identifier: 15.5.13
Parent bin: RNA biosynthesis > transcriptional regulation

Genes assigned to this bin (26):
- HsfA1a (heat stress transcription factor HsfA1a)
- HSFA3 (heat stress transcription factor A3)
- HSTF24 (heat stress transcription factor HsfB1)
- LOC101243963 (heat stress transcription factor B-2a)
- LOC101246442 (heat stress transcription factor A-1b-like)
- LOC101247401 (heat stress transcription factor A-4a)
- LOC101248645 (heat stress transcription factor C-1)
- LOC101249882 (heat stress transcription factor A-4c)
- LOC101251320 (heat stress transcription factor A-8)
- LOC101254638 (heat stress transcription factor A-6b)
- LOC101254651 (uncharacterized LOC101254651)
- LOC101255168 (heat stress transcription factor B-4b-like)
- LOC101258637 (heat stress transcription factor A-5)
- LOC101258888 (heat shock factor protein HSF8)
- LOC101259859 (heat stress transcription factor A-4c)
- LOC101259923 (heat stress transcription factor A-1)
- LOC101266046 (heat stress transcription factor A-7a-like)
- LOC101266155 (heat stress transcription factor A-7a)
- LOC101266325 (heat stress transcription factor B-3)
- LOC101267632 (heat stress transcription factor B-2b)
- LOC104645813 (heat stress transcription factor A-6a-like)
- LOC104646049 (heat stress transcription factor A-7a-like)
- Solyc02g078340.4
- Solyc04g078770.4
- Solyc06g053960.3
- Solyc08g062960.4
